Tyrosine metabolism - Salicibibacter cibarius
KEGG pathway scia00350
Organism: Salicibibacter cibarius (Prokaryotes > Bacteria > Bacilli > Salicibibacter)
The steps and any description are KEGG's general ones. This genome's genes are matched to them by orthology.
Class: Metabolism > Amino acid metabolism

Reactions
- L-Tyrosine <=> 3-(4-Hydroxyphenyl)pyruvate. L-Tyrosine + 2-Oxoglutarate <=> 3-(4-Hydroxyphenyl)pyruvate + L-Glutamate (R00734, EC 2.6.1.1, 2.6.1.9). Catalysed by aspartate aminotransferase: HUG15_11080; histidinol-phosphate aminotransferase: HUG15_10965.
- Succinate semialdehyde => Succinate. Succinate semialdehyde + NAD+ + H2O <=> Succinate + NADH + H+ (R00713, EC 1.2.1.16). Catalysed by succinate-semialdehyde dehydrogenase / glutarate-semialdehyde dehydrogenase: HUG15_13815, HUG15_22515, HUG15_09400.
- Succinate semialdehyde => Succinate. Succinate semialdehyde + NADP+ + H2O <=> Succinate + NADPH + H+ (R00714, EC 1.2.1.16, 1.2.1.79). Catalysed by succinate-semialdehyde dehydrogenase / glutarate-semialdehyde dehydrogenase: HUG15_13815, HUG15_22515, HUG15_09400.
- 3,4-Dihydroxyphenylethyleneglycol <=> 3,4-Dihydroxymandelaldehyde. 3,4-Dihydroxyphenylethyleneglycol + NAD+ <=> 3,4-Dihydroxymandelaldehyde + NADH + H+ (R04880, EC 1.1.1.1). Catalysed by S-(hydroxymethyl)glutathione dehydrogenase / alcohol dehydrogenase: HUG15_02700.
